Pathway: Atrazine degradation - Methylomonas koyamae
KEGG pathway mko00791
Organism: Methylomonas koyamae (Prokaryotes > Bacteria > other Gammaproteobacteria > Methylomonas)
Derived from the reference map by orthology, which does not show that the pathway is active here.
Class: Metabolism > Xenobiotics biodegradation and metabolism

## Reactions
- Urea => CO2. Urea + H2O <=> CO2 + 2 Ammonia (R00131, EC 3.5.1.5). Catalysed by urease subunit alpha: MKLM6_1320; urease subunit beta: MKLM6_1321; urease subunit gamma: MKLM6_1323.
- Urea => Urea-1-carboxylate. ATP + Urea + HCO3- <=> ADP + Orthophosphate + Urea-1-carboxylate (R00774, EC 6.3.4.6). Catalysed by urea/guanidine carboxylase: MKLM6_3488.
- Urea-1-carboxylate => CO2. Urea-1-carboxylate + H2O <=> 2 CO2 + 2 Ammonia (R00005, EC 3.5.1.54). Catalysed by allophanate hydrolase: MKLM6_3487.
- Urea => HCO3-. Urea + 2 H2O <=> HCO3- + 2 Ammonia (R13420, EC 3.5.1.5). Catalysed by urease subunit alpha: MKLM6_1320; urease subunit beta: MKLM6_1321; urease subunit gamma: MKLM6_1323.
- ATP + Guanidine + HCO3- <=> ADP + Orthophosphate + Carboxyguanidine (R13626, EC 6.3.4.26). Catalysed by urea/guanidine carboxylase: MKLM6_3488.
- Carboxyguanidine + H2O <=> Urea-1-carboxylate + Ammonia (R13628, EC 3.5.1.140). Catalysed by carboxyguanidine deiminase: MKLM6_3490; carboxyguanidine deiminase: MKLM6_3489.
